Organism: Anthoceros agrestis
Source: MapMan bin assignment (PLAZA 5.0)

Genes assigned to this bin (3):
- AagrBONN_evm.TU.Sc2ySwM_228.5790
- AagrBONN_evm.TU.Sc2ySwM_344.917
- AagrBONN_evm.TU.Sc2ySwM_368.2591

MapMan bin: Protein biosynthesis > aminoacyl-tRNA synthetase activities > alanine-tRNA ligase
Identifier: 17.2.1
Parent bin: Protein biosynthesis > aminoacyl-tRNA synthetase activities
